One subsystem of Rhodotorula sp. strain JG-1b (RamanLab/Metabolic-Modelling-of-the-ISS-Microbiome), a genome-scale metabolic model of Rhodotorula sp.: 5 reactions and 7 genes.
The model file names no subsystems; reactions are grouped by the subsystem or pathway that their identifiers have in BiGG, VMH, KEGG or MetaCyc, so a group may be only a fragment of its pathway.

1. succinate dehydrogenase (ubiquinone-6), mitochondrial, EC 1.3.5.1
   Ubiquinone-6 + Succinate ⇌ Fumarate + Ubiquinol-6  (m0)
   Genes: RHOSPDRAFT_35386 and RHOSPDRAFT_37309 and RHOSPDRAFT_29260 and RHOSPDRAFT_34291

2. fumarase mitochondrial
   Fumarate + H2O ⇌ L-Malate  (m0)
   Genes: RHOSPDRAFT_27966

3. Fumarase
   Fumarate + H2O ⇌ L-Malate  (cytosol)
   Genes: RHOSPDRAFT_27966

4. aconitase, EC 4.2.1.3
   Citrate ⇌ Isocitrate  (cytosol)
   Genes: RHOSPDRAFT_23041

5. Aconitate hydratase, EC 4.2.1.3
   Citrate ⇌ Isocitrate  (m0)
   Genes: RHOSPDRAFT_15704 and RHOSPDRAFT_23041

Genes: RHOSPDRAFT_35386, RHOSPDRAFT_37309, RHOSPDRAFT_29260, RHOSPDRAFT_34291, RHOSPDRAFT_27966, RHOSPDRAFT_23041, RHOSPDRAFT_15704

Subsystem: Citric Acid Cycle